Pathway: Sulfoquinovose metabolism - Hymenobacter cellulosilyticus
KEGG pathway hcu00566
Organism: Hymenobacter cellulosilyticus (Prokaryotes > Bacteria > Bacteroidota > Hymenobacter)
Derived from the reference map by orthology, which does not show that the pathway is active here.

## Reactions
(2R)-3-Sulfolactate <=> 3-Sulfopyruvate. (2R)-3-Sulfolactate + NAD+ <=> 3-Sulfopyruvate + NADH + H+ (R07136, EC 1.1.1.37). Catalysed by malate dehydrogenase: mdh (MUN79_11675).

## Other genes on the map
MUN79_21565: LLM class flavin-dependent oxidoreductase [K26058; EC 1.14.14.181]
